Isopentenyl diphosphate biosynthesis via DXP pathway in Mangrovactinospora gilvigrisea

Class: Isoprenoid biosynthesis. Proteins placed by automatic annotation (unreviewed entries).

Sub-pathway: isopentenyl diphosphate from 1-deoxy-D-xylulose 5-phosphate
Step 2 of 6: 2-C-methyl-D-erythritol 4-phosphate cytidylyltransferase (EC 2.7.7.60). Genes: ispD (BIV57_20790, A0A1J7BAG2), ispD (BIV57_09380, A0A1J7BGG2)
  2-C-methyl-D-erythritol 4-phosphate + CTP + H(+) = 4-CDP-2-C-methyl-D-erythritol + diphosphate [RHEA:13429]
Step 3 of 6: 4-(cytidine 5'-diphospho)-2-C-methyl-D-erythritol kinase (EC 2.7.1.148). Genes: ispE (BIV57_08285, A0A1J7C8V4)
  4-CDP-2-C-methyl-D-erythritol + ATP = 4-CDP-2-C-methyl-D-erythritol 2-phosphate + ADP + H(+) [RHEA:18437]
Step 4 of 6: 2-C-methyl-D-erythritol 2,4-cyclodiphosphate synthase (EC 4.6.1.12). Genes: ispF (BIV57_09375, A0A1J7CDN1)
  4-CDP-2-C-methyl-D-erythritol 2-phosphate = 2-C-methyl-D-erythritol 2,4-cyclic diphosphate + CMP [RHEA:23864]
Step 5 of 6: (E)-4-hydroxy-3-methylbut-2-enyl-diphosphate synthase (flavodoxin) (EC 1.17.7.3). Genes: ispG (BIV57_21925, A0A1J7C1D8)
  (2E)-4-hydroxy-3-methylbut-2-enyl diphosphate + oxidized [flavodoxin] + H2O + 2 H(+) = 2-C-methyl-D-erythritol 2,4-cyclic diphosphate + reduced [flavodoxin] [RHEA:43604]
Step 6 of 6: 4-hydroxy-3-methylbut-2-enyl diphosphate reductase (EC 1.17.7.4). Genes: ispH (BIV57_03370, A0A1J7BJN4)
  isopentenyl diphosphate + 2 oxidized [2Fe-2S]-[ferredoxin] + H2O = (2E)-4-hydroxy-3-methylbut-2-enyl diphosphate + 2 reduced [2Fe-2S]-[ferredoxin] + 2 H(+) [RHEA:24488]
  dimethylallyl diphosphate + 2 oxidized [2Fe-2S]-[ferredoxin] + H2O = (2E)-4-hydroxy-3-methylbut-2-enyl diphosphate + 2 reduced [2Fe-2S]-[ferredoxin] + 2 H(+) [RHEA:24825]
